One carbon pool by folate - Acinetobacter soli
KEGG pathway asol00670
Organism: Acinetobacter soli (Prokaryotes > Bacteria > other Gammaproteobacteria > Acinetobacter)
Derived from the reference map by orthology, which does not show that the pathway is active here.
Class: Metabolism > Metabolism of cofactors and vitamins

## C1-unit interconversion, prokaryotes (module M00140, partly present)
Step 1: Tetrahydrofolate <=> 5,10-Methylenetetrahydrofolate. 5,10-Methylenetetrahydrofolate + Glycine + H2O <=> Tetrahydrofolate + L-Serine (R00945, EC 2.1.2.1). Catalysed by glycine hydroxymethyltransferase: glyA (BEN76_03600).
Step 2: 5,10-Methylenetetrahydrofolate <=> 5,10-Methenyltetrahydrofolate. 5,10-Methylenetetrahydrofolate + NADP+ <=> 5,10-Methenyltetrahydrofolate + NADPH (R01220, EC 1.5.1.5). Catalysed by methylenetetrahydrofolate dehydrogenase (NADP+) / methenyltetrahydrofolate cyclohydrolase: BEN76_00790, BEN76_02045.
Step 3: 5,10-Methenyltetrahydrofolate <=> 10-Formyltetrahydrofolate. 5,10-Methenyltetrahydrofolate + H2O <=> 10-Formyltetrahydrofolate + H+ (R01655, EC 3.5.4.9). Catalysed by methylenetetrahydrofolate dehydrogenase (NADP+) / methenyltetrahydrofolate cyclohydrolase: BEN76_00790, BEN76_02045.
Step 4: 10-Formyltetrahydrofolate <=> Tetrahydrofolate. Reaction R00943. No gene is listed for this step.

## Further reactions
- 5-Methyltetrahydrofolate <=> Tetrahydrofolate. 5-Methyltetrahydrofolate + L-Homocysteine <=> Tetrahydrofolate + L-Methionine (R00946, EC 2.1.1.13). Catalysed by 5-methyltetrahydrofolate--homocysteine methyltransferase: BEN76_08465.
- 5,10-Methylenetetrahydrofolate <=> Dihydrofolate. dUMP + 5,10-Methylenetetrahydrofolate <=> Dihydrofolate + dTMP (R02101, EC 2.1.1.45). Catalysed by thymidylate synthase: BEN76_15515.
- Dihydrofolate <=> Tetrahydrofolate. Tetrahydrofolate + NAD+ <=> Dihydrofolate + NADH + H+ (R00936, EC 1.5.1.3). Catalysed by dihydrofolate reductase: BEN76_15510.
- Dihydrofolate <=> Tetrahydrofolate. Tetrahydrofolate + NADP+ <=> Dihydrofolate + NADPH + H+ (R00939, EC 1.5.1.3). Catalysed by dihydrofolate reductase: BEN76_15510.
- 5,10-Methylenetetrahydrofolate => 5-Methyltetrahydrofolate. 5-Methyltetrahydrofolate + NAD+ <=> 5,10-Methylenetetrahydrofolate + NADH + H+ (R07168, EC 1.5.1.54). Catalysed by methylenetetrahydrofolate reductase (NADH): BEN76_03425, BEN76_05290.
- Folinic acid => 5,10-Methenyltetrahydrofolate. ATP + Folinic acid + H+ <=> ADP + Orthophosphate + 5,10-Methenyltetrahydrofolate (R02301, EC 6.3.3.2). Catalysed by 5-formyltetrahydrofolate cyclo-ligase: BEN76_08205.
- 5,10-Methenyltetrahydrofolate => Tetrahydrofolate. 5'-Phosphoribosylglycinamide + 5,10-Methenyltetrahydrofolate + H2O <=> 5'-Phosphoribosyl-N-formylglycinamide + Tetrahydrofolate (R04326, EC 2.1.2.2). Catalysed by phosphoribosylglycinamide formyltransferase 1: BEN76_01370.
- 10-Formyltetrahydrofolate => Tetrahydrofolate. 10-Formyltetrahydrofolate + H2O <=> Formate + Tetrahydrofolate (R00944, EC 3.5.1.10). Catalysed by formyltetrahydrofolate deformylase: BEN76_02040, BEN76_15475.
- 10-Formyltetrahydrofolate => Tetrahydrofolate. L-Methionyl-tRNA + 10-Formyltetrahydrofolate <=> Tetrahydrofolate + N-Formylmethionyl-tRNA (R03940, EC 2.1.2.9). Catalysed by methionyl-tRNA formyltransferase: BEN76_13020.
- 10-Formyltetrahydrofolate <=> Tetrahydrofolate. 10-Formyltetrahydrofolate + 5'-Phosphoribosylglycinamide <=> Tetrahydrofolate + 5'-Phosphoribosyl-N-formylglycinamide (R04325, EC 2.1.2.2). Catalysed by phosphoribosylglycinamide formyltransferase 1: BEN76_01370.
- 10-Formyltetrahydrofolate <=> Tetrahydrofolate. 10-Formyltetrahydrofolate + 1-(5'-Phosphoribosyl)-5-amino-4-imidazolecarboxamide <=> Tetrahydrofolate + 1-(5'-Phosphoribosyl)-5-formamido-4-imidazolecarboxamide (R04560, EC 2.1.2.3). Catalysed by phosphoribosylaminoimidazolecarboxamide formyltransferase / IMP cyclohydrolase: BEN76_02395.
- Folate => Tetrahydrofolate. Tetrahydrofolate + 2 NAD+ <=> Folate + 2 NADH + 2 H+ (R00937, EC 1.5.1.3). Catalysed by dihydrofolate reductase: BEN76_15510.
- Folate => Tetrahydrofolate. Tetrahydrofolate + 2 NADP+ <=> Folate + 2 NADPH + 2 H+ (R00940, EC 1.5.1.3). Catalysed by dihydrofolate reductase: BEN76_15510.
- Folate <=> Dihydrofolate. Dihydrofolate + NAD+ <=> Folate + NADH + H+ (R02235, EC 1.5.1.3). Catalysed by dihydrofolate reductase: BEN76_15510.
- Folate <=> Dihydrofolate. Dihydrofolate + NADP+ <=> Folate + NADPH + H+ (R02236, EC 1.5.1.3). Catalysed by dihydrofolate reductase: BEN76_15510.

## Compounds on the reference map, across all species
Tetrahydrofolate; 5,10-Methylenetetrahydrofolate; 10-Formyltetrahydrofolate; Dihydrofolate; 5-Methyltetrahydrofolate; 5,10-Methenyltetrahydrofolate; Folate; 5-Formiminotetrahydrofolate; Folinic acid

## Modules complete in this genome
- Betaine biosynthesis, choline => betaine (M00555)

## Related pathways
- Folate biosynthesis
